Glutathione metabolism in [Acidovorax] ebreus TPSY
Subsystem of KBase model GCF_000022305.1, a genome-scale metabolic model of [Acidovorax] ebreus TPSY. It holds 5 reactions and 9 genes.
The model file names no subsystems; reactions are grouped by the subsystem or pathway that their identifiers have in BiGG, VMH, KEGG or MetaCyc, so a group may be only a fragment of its pathway.

- ATP + Glycine + gamma-Glutamylcysteine -> ADP + Phosphate + GSH + H+ in the cytosol. gamma-L-Glutamyl-L-cysteine:glycine ligase (ADP-forming) (EC 6.3.2.3), encoded by DTPSY_RS16350.
- H2O2 + 2 GSH -> 2 H2O + Oxidized glutathione in the cytosol. Glutathione:hydrogen-peroxide oxidoreductase (EC 1.11.1.9), encoded by DTPSY_RS00945 and DTPSY_RS16915.
- H2O + GSH <-> L-Glutamate + Cys-Gly in the cytosol. glutathione gamma-glutamylaminopeptidase (EC 2.3.2.2, 3.4.19.13), encoded by DTPSY_RS00055 and DTPSY_RS04770.
- ATP + L-Glutamate + L-Cysteine -> ADP + Phosphate + H+ + gamma-Glutamylcysteine in the cytosol. L-Glutamate:L-cysteine gamma-ligase (ADP-forming) (EC 6.3.2.2), encoded by DTPSY_RS06720.
- H2O + Cys-Gly <-> Glycine + L-Cysteine in the cytosol. L-cysteinylglycine dipeptidase (EC 3.4.11.1, 3.4.11.2, 3.4.11.23), encoded by DTPSY_RS07935 or DTPSY_RS08665 or DTPSY_RS11275.

Genes: DTPSY_RS16350, DTPSY_RS06720, DTPSY_RS07935, DTPSY_RS08665, DTPSY_RS11275, DTPSY_RS00945, DTPSY_RS16915, DTPSY_RS00055, DTPSY_RS04770